EMBL GEMs Microvirga guangxiensis CGMCC 1 7666: Nucleotide Metabolism
Organism: Microvirga guangxiensis CGMCC 1 7666
3 reactions and 3 genes.
The model file names no subsystems; reactions are grouped by the subsystem or pathway that their identifiers have in BiGG, VMH, KEGG or MetaCyc, so a group may be only a fragment of its pathway.

1. Adenylate kinase (Inorganic triphosphate), EC 2.7.4.3
   AMP + Inorganic triphosphate <-> ADP + Diphosphate  (cytosol)
   Genes: WP_091136322.1

2. CTP synthase  NH3, EC 6.3.4.2
   ATP + Ammonium + UTP -> ADP + CTP + 2 H+ + Phosphate  (cytosol)
   Genes: WP_091134824.1

3. 5-Methylcytosine aminohydrolase, EC 3.5.4.1
   H+ + H2O + 5-Methylcytosine <-> Ammonium + Thymine  (cytosol)
   Genes: WP_091135198.1

Genes: WP_091136322.1, WP_091134824.1, WP_091135198.1